One subsystem of EMBL GEMs Filimonas lacunae DSM 21054, a genome-scale metabolic model of Filimonas lacunae DSM 21054: 78 reactions and 32 genes.
The model file names no subsystems; reactions are grouped by the subsystem or pathway that their identifiers have in BiGG, VMH, KEGG or MetaCyc, so a group may be only a fragment of its pathway.

1. 3-deoxy -D-manno-octulosonic -acid 8-phosphate synthase, EC 2.5.1.55
   D-Arabinose 5-phosphate + H2O + Phosphoenolpyruvate → 3-Deoxy-D-manno-octulosonate 8-phosphate + Phosphate  (cytosol)
   Genes: WP_076382132.1

2. 3-deoxy-manno-octulosonate-8-phosphatase, EC 3.1.3.45
   H2O + 3-Deoxy-D-manno-octulosonate 8-phosphate → 3-Deoxy-D-manno-2-octulosonate + Phosphate  (cytosol)
   Genes: WP_076381144.1

3. 3-deoxy-manno-octulosonate cytidylyltransferase, EC 2.7.7.38
   CTP + 3-Deoxy-D-manno-2-octulosonate → CMP-3-deoxy-D-manno-octulosonate + Diphosphate  (cytosol)
   Genes: WP_076376397.1

4. 3-deoxy-D-manno-octulosonic acid transferase, EC 2.4.99.12
   CMP-3-deoxy-D-manno-octulosonate + 2,3,2'3'-Tetrakis(beta-hydroxymyristoyl)-D-glucosaminyl-1,6-beta-D-glucosamine 1,4'-bisphosphate → CMP + H+ + KDO-lipid IV(A)  (cytosol)
   Genes: WP_076381982.1

5. 3-deoxy-D-manno-octulosonic acid transferase, EC 2.4.99.13
   CMP-3-deoxy-D-manno-octulosonate + KDO-lipid IV(A) → CMP + H+ + KDO(2)-lipid IV(A)  (cytosol)
   Genes: WP_076381982.1

6. Endotoxin Synthesis (lauroyl transferase), EC 2.3.1.241
   Dodecanoyl-ACP (n-C12:0ACP) + KDO(2)-lipid IV(A) → Acyl carrier protein + KDO(2)-lipid IV(A) with laurate  (cytosol)

7. UDP-N-acetylglucosamine acyltransferase, EC 2.3.1.129
   (R)-3-Hydroxytetradecanoyl-[acyl-carrier protein] + UDP-N-acetyl-D-glucosamine ⇌ Acyl carrier protein + UDP-3-O-(3-hydroxytetradecanoyl)-N-acetylglucosamine  (cytosol)
   Genes: WP_076379786.1 or (WP_026751146.1 and WP_076379786.1)

8. UDP-2-N-acetylglucose-2,3-diamine acyltransferase
   (R)-3-Hydroxytetradecanoyl-[acyl-carrier protein] + UDP-2-N-acetylglucose-2,3-diamine ⇌ Acyl carrier protein + H+ + UDP-3-N-(3-hydroxytetradecanoyl)-2-N-acetylglucosediamine  (cytosol)
   Genes: WP_076379786.1

9. UDP-3-N-2-N-acetylglucosediamine deacetylase
   H2O + UDP-3-N-(3-hydroxytetradecanoyl)-2-N-acetylglucosediamine → Acetate + UDP-3-N-(3-hydroxytetradecanoyl)-glucose-2,3-diamine  (cytosol)

10. UDP-3-N-(3-hydroxymyristoyl)glucosediamine 2-N-acyltransferase
   (R)-3-Hydroxytetradecanoyl-[acyl-carrier protein] + UDP-3-N-(3-hydroxytetradecanoyl)-glucose-2,3-diamine → Acyl carrier protein + H+ + UDP-2,3-bis(3-hydroxytetradecanoyl)glucosediamine  (cytosol)
   Genes: WP_076375372.1

11. Lipid A disaccaride synthase (glucosediaminyl)
   2,3-Bis(3-hydroxytetradecanoyl)-beta-D-glucosediamine 1-phosphate + UDP-2,3-bis(3-hydroxytetradecanoyl)glucosediamine → H+ + UDP + Lipid A Disaccharide (glucosediaminyl)  (cytosol)
   Genes: WP_076383003.1

12. Tetraacyldisaccharide 4'kinase (glucosediaminyl)
   ATP + Lipid A Disaccharide (glucosediaminyl) → ADP + H+ + 2,3,2'3'-Tetrakis(beta-hydroxymyristoyl)-D-glucosaminyl-1,6-beta-D-glucosediaminyl 1,4'-bisphosphate  (cytosol)
   Genes: WP_076380788.1

13. 3-deoxy-D-manno-octulosonic acid transferase (glucosediaminyl)
   CMP-3-deoxy-D-manno-octulosonate + 2,3,2'3'-Tetrakis(beta-hydroxymyristoyl)-D-glucosaminyl-1,6-beta-D-glucosediaminyl 1,4'-bisphosphate → CMP + H+ + KDO-lipid IV(A) (glucosediaminyl)  (cytosol)

14. 3-deoxy-D-manno-octulosonic acid transferase (glucosediaminyl)
   CMP-3-deoxy-D-manno-octulosonate + KDO-lipid IV(A) (glucosediaminyl) → CMP + H+ + KDO(2)-lipid IV(A) (glucosediaminyl)  (cytosol)

15. Endotoxin Synthesis (lauroyl transferase) (glucosediaminyl)
   Dodecanoyl-ACP (n-C12:0ACP) + KDO(2)-lipid IV(A) (glucosediaminyl) → Acyl carrier protein + KDO(2)-lipid IV(A) with laurate (glucosediaminyl)  (cytosol)

16. Endotoxin Synthesis (myristoyl transferase) (glucosediaminyl)
   Myristoyl-ACP (n-C14:0ACP) + KDO(2)-lipid IV(A) with laurate (glucosediaminyl) → Acyl carrier protein + KDO(2)-lipid (A) (glucosediaminyl)  (cytosol)

17. Heptosyltransferase I (LPS core synthesis) (glucosediaminyl)
   ADP-L-glycero-D-manno-heptose + KDO(2)-lipid (A) (glucosediaminyl) → ADP + H+ + Heptosyl-kdo2-lipidA (glucosediaminyl)  (cytosol)
   Genes: WP_084206424.1

18. Heptosyltransferase II (LPS core synthesis) (glucosediaminyl)
   ADP-L-glycero-D-manno-heptose + Heptosyl-kdo2-lipidA (glucosediaminyl) → ADP + H+ + Heptosyl-heptosyl-kdo2-lipidA (glucosediaminyl)  (cytosol)
   Genes: WP_076374589.1

19. Glucosyltransferase (LPS core synthesis) (glucosediamine) (glucosyl-(1->4Hep1)-heptosyl-(1->3)-heptosyl-(1->5)-kdo2-lipidA)
   UDPglucose + Heptosyl-heptosyl-kdo2-lipidA (glucosediaminyl) → H+ + UDP + Glucosyl-heptosyl-heptosyl-kdo2-lipidA (glucosediamine)  (cytosol)
   Genes: WP_076381299.1

20. Heptosyltransferase (LPS core synthesis) (glucosediamine) (heptosyl-(1->3Hep2)-glucosyl-(1->4Hep1)-heptosyl-(1->3)-heptosyl-(1->5)-kdo2-lipidA)
   ADP-L-glycero-D-manno-heptose + Glucosyl-heptosyl-heptosyl-kdo2-lipidA (glucosediamine) → ADP + H+ + Heptosyl-glucosyl-heptosyl-heptosyl-kdo2-lipidA (glucosediamine)  (cytosol)

21. Geobacter metallireucens modelified lipid A transport via ABC system (periplasm)
   ATP [cytosol] + H2O [cytosol] + Heptosyl-glucosyl-heptosyl-heptosyl-kdo2-lipidA (glucosediamine) [cytosol] → ADP [cytosol] + H+ [cytosol] + Phosphate [cytosol] + Heptosyl-glucosyl-heptosyl-heptosyl-kdo2-lipidA (glucosediamine) [periplasm]
   Genes: WP_076375279.1

22. 4-amino-4-deoxy-L-arabinotransferase (LPS lipid A modification, periplasmic face of membrane))
   Undecaprenyl phosphate-4-amino-4-deoxy-L-arabinose + Heptosyl-glucosyl-heptosyl-heptosyl-kdo2-lipidA (glucosediamine) → Undecaprenyl phosphate + 4-Amino-4-deoxy-L-arabinose modified core oligosaccharide lipid A (G. metallireducens, variant 2)  (periplasm)

23. G. metallireducens core lipid A transport via ABC system (periplasm to extracellular)
   ATP [cytosol] + H2O [cytosol] + 4-Amino-4-deoxy-L-arabinose modified core oligosaccharide lipid A (G. metallireducens, variant 2) [periplasm] → ADP [cytosol] + H+ [cytosol] + Phosphate [cytosol] + 4-Amino-4-deoxy-L-arabinose modified core oligosaccharide lipid A (G. metallireducens, variant 2) [extracellular space]

24. Undecaprenyl phosphate transport (cytoplasm to periplasm)
   Undecaprenyl phosphate [periplasm] → Undecaprenyl phosphate [cytosol]

25. Undecaprenyl phosphate-L-Ara4FN transferase
   Undecaprenyl phosphate + Uridine 5''-diphospho-{beta}-4-deoxy-4-formamido-L-arabinose → Undecaprenyl phosphate-4-amino-4-formyl-L-arabinose + UDP  (cytosol)
   Genes: WP_076380519.1 or WP_076382877.1

26. Undecaprenyl phosphate-L-Ara4FN formylase
   H2O + Undecaprenyl phosphate-4-amino-4-formyl-L-arabinose → Formate + Undecaprenyl phosphate-4-amino-4-deoxy-L-arabinose  (cytosol)

27. Transport (cytoplasm to periplasm)
   Undecaprenyl phosphate-4-amino-4-deoxy-L-arabinose [cytosol] → Undecaprenyl phosphate-4-amino-4-deoxy-L-arabinose [periplasm]

28. 4-amino-4-deoxy-L-arabinotransferase (LPS lipid A modification, periplasmic face of membrane))
   Undecaprenyl phosphate-4-amino-4-deoxy-L-arabinose + Heptosyl-glucosyl-heptosyl-heptosyl-kdo2-lipidA → Undecaprenyl phosphate + 4-Amino-4-deoxy-L-arabinose modified core oligosaccharide lipid A (G. metallireducens, variant 1)  (periplasm)

29. G. metallireducens core lipid A transport via ABC system (periplasm to extracellular)
   ATP [cytosol] + H2O [cytosol] + 4-Amino-4-deoxy-L-arabinose modified core oligosaccharide lipid A (G. metallireducens, variant 1) [periplasm] → ADP [cytosol] + H+ [cytosol] + Phosphate [cytosol] + 4-Amino-4-deoxy-L-arabinose modified core oligosaccharide lipid A (G. metallireducens, variant 1) [extracellular space]

30. 4-amino-4-deoxy-L-arabinotransferase (LPS lipid A modification, periplasmic face of membrane))
   Core oligosaccharide lipid A + Undecaprenyl phosphate-4-amino-4-deoxy-L-arabinose → 4-Amino-4-deoxy-L-arabinose modified core oligosaccharide lipid A + Undecaprenyl phosphate  (periplasm)
   Genes: WP_076382560.1

31. Arabinose modified core oligosaccharide lipid A transport via vector (periplasm to extracellular)
   4-Amino-4-deoxy-L-arabinose modified core oligosaccharide lipid A [periplasm] → 4-Amino-4-deoxy-L-arabinose modified core oligosaccharide lipid A [extracellular space]

32. UDP-N-2,N-3-di-(3-hydroxyacyl)glucosediamine pyrophosphatase
   H2O + UDP-2,3-bis(3-hydroxytetradecanoyl)glucosediamine → 2 H+ + UMP + 2,3-Bis(3-hydroxytetradecanoyl)-beta-D-glucosediamine 1-phosphate  (cytosol)
   Genes: WP_076376874.1

33. UDP-3-O-acetylglucosamine deacetylase, EC 3.5.1.108
   H2O + UDP-3-O-(3-hydroxytetradecanoyl)-N-acetylglucosamine → Acetate + UDP-3-O-(3-hydroxytetradecanoyl)-D-glucosamine  (cytosol)
   Genes: WP_076375374.1

34. UDP-3-O-(3-hydroxymyristoyl)glucosamine acyltransferase, EC 2.3.1.191
   (R)-3-Hydroxytetradecanoyl-[acyl-carrier protein] + UDP-3-O-(3-hydroxytetradecanoyl)-D-glucosamine → Acyl carrier protein + H+ + UDP-2,3-bis(3-hydroxytetradecanoyl)glucosamine  (cytosol)
   Genes: WP_076375372.1

35. Lipid A disaccaride synthase, EC 2.4.1.182
   2,3-Bis(3-hydroxytetradecanoyl)-beta-D-glucosaminyl 1-phosphate + UDP-2,3-bis(3-hydroxytetradecanoyl)glucosamine → H+ + Lipid A Disaccharide + UDP  (cytosol)
   Genes: WP_076383003.1

36. Tetraacyldisaccharide 4'kinase, EC 2.7.1.130
   ATP + Lipid A Disaccharide → ADP + H+ + 2,3,2'3'-Tetrakis(beta-hydroxymyristoyl)-D-glucosaminyl-1,6-beta-D-glucosamine 1,4'-bisphosphate  (cytosol)
   Genes: WP_076380788.1

37. UDP-sugar hydrolase, EC 3.6.1.54
   H2O + UDP-2,3-bis(3-hydroxytetradecanoyl)glucosamine → 2 H+ + 2,3-Bis(3-hydroxytetradecanoyl)-beta-D-glucosaminyl 1-phosphate + UMP  (cytosol)
   Genes: WP_076376874.1

38. Endotoxin Synthesis (myristoyl transferase), EC 2.3.1.243
   KDO(2)-lipid IV(A) with laurate + Myristoyl-ACP (n-C14:0ACP) → Acyl carrier protein + KDO(2)-lipid (A)  (cytosol)

39. Heptosyltransferase I (LPS core synthesis), EC 2.4
   ADP-L-glycero-D-manno-heptose + KDO(2)-lipid (A) → ADP + H+ + Heptosyl-kdo2-lipidA  (cytosol)
   Genes: WP_084206424.1

40. Heptosyltransferase II (LPS core synthesis), EC 2
   ADP-L-glycero-D-manno-heptose + Heptosyl-kdo2-lipidA → ADP + H+ + Heptosyl-heptosyl-kdo2-lipidA  (cytosol)
   Genes: WP_076374589.1

41. Glucosyltransferase (LPS core synthesis) (glucosyl-(1->4Hep1)-heptosyl-(1->3)-heptosyl-(1->5)-kdo2-lipidA)
   Heptosyl-heptosyl-kdo2-lipidA + UDPglucose → H+ + UDP + Glucosyl-heptosyl-heptosyl-kdo2-lipidA  (cytosol)
   Genes: WP_076381299.1

42. Heptosyltransferase (LPS core synthesis) (heptosyl-(1->3Hep2)-glucosyl-(1->4Hep1)-heptosyl-(1->3)-heptosyl-(1->5)-kdo2-lipidA)
   ADP-L-glycero-D-manno-heptose + Glucosyl-heptosyl-heptosyl-kdo2-lipidA → ADP + H+ + Heptosyl-glucosyl-heptosyl-heptosyl-kdo2-lipidA  (cytosol)

43. Geobacter metallireucens modelified lipid A transport via ABC system (periplasm)
   ATP [cytosol] + H2O [cytosol] + Heptosyl-glucosyl-heptosyl-heptosyl-kdo2-lipidA [cytosol] → ADP [cytosol] + H+ [cytosol] + Phosphate [cytosol] + Heptosyl-glucosyl-heptosyl-heptosyl-kdo2-lipidA [periplasm]
   Genes: WP_076375279.1

44. LPS heptose kinase I (LPS core synthesis)
   ATP + Heptosyl-heptosyl-kdo2-lipidA → ADP + H+ + Phospho-heptosyl-heptosyl-kdo2-lipidA  (cytosol)

45. Heptosyltransferase III (LPS core synthesis)
   ADP-L-glycero-D-manno-heptose + Phospho-heptosyl-heptosyl-kdo2-lipidA → ADP + H+ + Heptosyl-phospho-heptosyl-heptosyl-kdo2-lipidA  (cytosol)

46. LPS heptose kinase II (LPS core synthesis)
   ATP + Heptosyl-phospho-heptosyl-heptosyl-kdo2-lipidA → ADP + H+ + Phospho-heptosyl-phospho-heptosyl-heptosyl-kdo2-lipidA  (cytosol)

47. 3-deoxy-D-manno-octulosonic acid transferase III (LPS core biosynthesis)
   CMP-3-deoxy-D-manno-octulosonate + Phospho-heptosyl-phospho-heptosyl-heptosyl-kdo2-lipidA → CMP + H+ + Kdo-phospho-heptosyl-phospho-heptosyl-heptosyl-kdo2-lipidA  (cytosol)

48. Rhamnosyltransferase I (LPS core biosynthesis)
   DTDP-L-rhamnose + Kdo-phospho-heptosyl-phospho-heptosyl-heptosyl-kdo2-lipidA → DTDP + H+ + Inner core oligosaccharide lipid A (E coli)  (cytosol)

49. Glucosyltransferase I (LPS core synthesis)
   Inner core oligosaccharide lipid A (E coli) + UDPglucose → Glucosyl-inner core oligosaccharide lipid A + H+ + UDP  (cytosol)
   Genes: WP_076381616.1

50. Galactosyltransferase I (LPS core synthesis)
   Glucosyl-inner core oligosaccharide lipid A + UDPglucose → Galactosyl-glucosyl-inner core oligosaccharide lipid A + H+ + UDP  (cytosol)

51. Glucosyltransferase II (LPS core synthesis)
   Galactosyl-glucosyl-inner core oligosaccharide lipid A + UDPglucose → Glucosyl-galactosyl-glucosyl-inner core oligosaccharide lipid A + H+ + UDP  (cytosol)

52. Glucosyltransferase III (LPS core synthesis)
   Glucosyl-galactosyl-glucosyl-inner core oligosaccharide lipid A + UDPglucose → Glucosyl-glucosyl-galactosyl-glucosyl-inner core oligosaccharide lipid A + H+ + UDP  (cytosol)

53. Heptosyltransferase IV (LPS core synthesis), EC 2.4.1.56
   ADP-L-glycero-D-manno-heptose + Glucosyl-glucosyl-galactosyl-glucosyl-inner core oligosaccharide lipid A → ADP + Core oligosaccharide lipid A + H+  (cytosol)

54. Core oligosaccharide lipid A transport via ABC system (periplasm)
   ATP [cytosol] + Core oligosaccharide lipid A [cytosol] + H2O [cytosol] → ADP [cytosol] + H+ [cytosol] + Phosphate [cytosol] + Core oligosaccharide lipid A [periplasm]
   Genes: WP_076375511.1

55. O16 anitgen (x4) ligase (periplasm)
   Core oligosaccharide lipid A + (O16 antigen)x4 undecaprenyl diphosphate → H+ + (O16 antigen)x4 core oligosaccharide lipid A + Undecaprenyl diphosphate  (periplasm)

56. O16 antigen (x4) core oligosaccharide lipid A transport (periplasm to extracellular)
   (O16 antigen)x4 core oligosaccharide lipid A [periplasm] → (O16 antigen)x4 core oligosaccharide lipid A [extracellular space]

57. Lipid A transport via ABC system (periplasm)
   ATP [cytosol] + H2O [cytosol] + KDO(2)-lipid (A) [cytosol] → ADP [cytosol] + H+ [cytosol] + Phosphate [cytosol] + KDO(2)-lipid (A) [periplasm]
   Genes: WP_076375279.1 or WP_076375511.1

58. Phosphoethanolamine transferase (c-C16:1)
   KDO(2)-lipid (A) + Phosphatidylethanolamine (dihexadec-9enoyl, n-C16:1) → 1,2-Diacyl-sn-glycerol (dihexadec-9-enoyl, n-C16:1) + Phosphoethanolamine KDO(2)-lipid (A)  (periplasm)

59. Phosphoethanolamine lipid A transport via vector (periplasm to extracellular)
   Phosphoethanolamine KDO(2)-lipid (A) [periplasm] → Phosphoethanolamine KDO(2)-lipid (A) [extracellular space]

60. Phosphoethanolamine transferase (c-C16:1)
   KDO(2)-lipid (A) + Phosphatidylethanolamine (dioctadec-11-enoyl, n-C18:1) → 1,2-Diacyl-sn-glycerol (dioctadec-11-enoyl, n-C18:1) + Phosphoethanolamine KDO(2)-lipid (A)  (periplasm)

61. Rhamanosyl-N-acetylglucosamyl-undecaprenyl diphosphate O-acetyltransferase (LPS O16 antigen biosynthesis)
   Acetyl-CoA + Rhamanosyl-N-acetylglucosamyl-undecaprenyl diphosphate → O-acetyl-rhamanosyl-N-acetylglucosamyl-undecaprenyl diphosphate + CoA  (cytosol)
   Genes: WP_084206394.1

62. Glucosyltransferase I (LPS O16 antigen biosynthesis)
   O-acetyl-rhamanosyl-N-acetylglucosamyl-undecaprenyl diphosphate + UDPglucose → Glucosyl-O-acetyl-rhamanosyl-N-acetylglucosamyl-undecaprenyl diphosphate + H+ + UDP  (cytosol)
   Genes: WP_076379768.1

63. Galactofuranosyltransferase (LPS O16 antigen biosynthesis)
   Glucosyl-O-acetyl-rhamanosyl-N-acetylglucosamyl-undecaprenyl diphosphate + UDP-D-galacto-1,4-furanose → Galactofuranosyl-glucosyl-O-acetyl-rhamanosyl-N-acetylglucosamyl-undecaprenyl diphosphate + H+ + UDP  (cytosol)

64. Glucosyltransferase II (LPS O16 antigen biosynthesis)
   Galactofuranosyl-glucosyl-O-acetyl-rhamanosyl-N-acetylglucosamyl-undecaprenyl diphosphate + UDPglucose → H+ + O16 antigen undecaprenyl diphosphate + UDP  (cytosol)

65. O16 antigen (flippase, cytoplasm to periplasm)
   O16 antigen undecaprenyl diphosphate [cytosol] → O16 antigen undecaprenyl diphosphate [periplasm]
   Genes: WP_076379771.1

66. O16 antigen polymerase (periplasm)
   2 O16 antigen undecaprenyl diphosphate → H+ + (O16 antigen)x2 undecaprenyl diphosphate + Undecaprenyl diphosphate  (periplasm)

67. O16 antigen polymerase (periplasm)
   (O16 antigen)x2 undecaprenyl diphosphate + O16 antigen undecaprenyl diphosphate → H+ + (O16 antigen)x3 undecaprenyl diphosphate + Undecaprenyl diphosphate  (periplasm)

68. O16 antigen polymerase (periplasm)
   (O16 antigen)x3 undecaprenyl diphosphate + O16 antigen undecaprenyl diphosphate → H+ + (O16 antigen)x4 undecaprenyl diphosphate + Undecaprenyl diphosphate  (periplasm)

69. Sedoheptulose 7-phosphate isomerase, EC 5.3.1.28
   Sedoheptulose 7-phosphate → D-Glycero-D-manno-heptose 7-phosphate  (cytosol)
   Genes: WP_076380517.1

70. D-glycero-D-manno-heptose 7-phosphate kinase
   ATP + D-Glycero-D-manno-heptose 7-phosphate → ADP + D-Glycero-D-manno-heptose 1,7-bisphosphate + H+  (cytosol)
   Genes: WP_076380153.1 or WP_076382524.1

71. D-glycero-D-manno-heptose 1,7-bisphosphate phosphatase
   D-Glycero-D-manno-heptose 1,7-bisphosphate + H2O → D-Glycero-D-manno-heptose 1-phosphate + Phosphate  (cytosol)
   Genes: WP_076381788.1

72. D-glycero-D-manno-hepose 1-phosphate adenyltransferase, EC 2.7.7.70
   ATP + D-Glycero-D-manno-heptose 1-phosphate + H+ → ADP-D-glycero-D-manno-heptose + Diphosphate  (cytosol)
   Genes: WP_076380153.1 or WP_076382524.1

73. ADP-D-glycero-D-manno-heptose epimerase, EC 5.1.3.20
   ADP-D-glycero-D-manno-heptose → ADP-L-glycero-D-manno-heptose  (cytosol)
   Genes: WP_076374567.1

74. UDP-N-acetylglucosamine 3-dehydrogenase, NAD-dependent
   NAD+ + UDP-N-acetyl-D-glucosamine ⇌ H+ + NADH + UDP-2-acetamido-2-deoxy-alpha-D-ribo-hexopyranos-3-ulose  (cytosol)
   Genes: WP_076381101.1

75. UDP-2-acetamido-2-deoxy-alpha-D-ribo-hexopyranos-3-ulose 3-aminotransferase
   L-Glutamate + UDP-2-acetamido-2-deoxy-alpha-D-ribo-hexopyranos-3-ulose ⇌ 2-Oxoglutarate + UDP-2-N-acetylglucose-2,3-diamine  (cytosol)
   Genes: WP_076381980.1

76. UDP-4''-ketopentose:UDP-4-amino-4-deoxy-L-arabinose aminotransferase, EC 2.6.1.87
   L-Glutamate + UDP-4-keto-pyranose ⇌ 2-Oxoglutarate + Uridine 5''-diphospho-{beta}-4-deoxy-4-amino-L-arabinose  (cytosol)
   Genes: WP_076375811.1

77. UDP-L-Ara4N formyltransferase, EC 2.1.2.13
   10-Formyltetrahydrofolate + Uridine 5''-diphospho-{beta}-4-deoxy-4-amino-L-arabinose → H+ + 5,6,7,8-Tetrahydrofolate + Uridine 5''-diphospho-{beta}-4-deoxy-4-formamido-L-arabinose  (cytosol)
   Genes: WP_084206459.1

78. UDP-glucuronate C-4'' decarboxylase, EC 1.1.1.305
   NAD+ + UDP-D-glucuronate → CO2 + NADH + UDP-4-keto-pyranose  (cytosol)
   Genes: WP_084206459.1

Genes: WP_076374567.1, WP_076375511.1, WP_076381616.1, WP_076381299.1, WP_076375279.1, WP_076380153.1, WP_076382524.1, WP_076381788.1, WP_084206424.1, WP_076374589.1, WP_076376397.1, WP_076381144.1, WP_076382132.1, WP_076382560.1, WP_076383003.1, WP_076381982.1, WP_084206394.1, WP_076379771.1, WP_076379768.1, WP_076380517.1, WP_076380788.1, WP_076375372.1, WP_076381101.1, WP_076381980.1, WP_076379786.1, WP_026751146.1, WP_084206459.1, WP_076375811.1, WP_076375374.1, WP_076380519.1, WP_076382877.1, WP_076376874.1

Subsystem: Lipopolysaccharide Biosynthesis / Recycling